One subsystem of EMBL GEMs Polaribacter irgensii 23 P, a genome-scale metabolic model of Polaribacter irgensii 23 P: 118 reactions and 34 genes.
The model file names no subsystems; reactions are grouped by the subsystem or pathway that their identifiers have in BiGG, VMH, KEGG or MetaCyc, so a group may be only a fragment of its pathway.

- Acetoacetyl-ACP + H+ + Nicotinamide adenine dinucleotide phosphate - reduced <-> (3R)-3-Hydroxyacyl-[acyl-carrier protein] + Nicotinamide adenine dinucleotide phosphate in the cytosol. 3-oxoacyl-[acyl-carrier-protein] reductase (n-C4:0) (EC 1.1.1.100), encoded by WP_004570236.1 or WP_004570897.1.
- (3R)-3-Hydroxyacyl-[acyl-carrier protein] -> But-2-enoyl-[acyl-carrier protein] + H2O in the cytosol. 3-hydroxyacyl-[acyl-carrier-protein] dehydratase (n-C4:0) (EC 4.2.1.58), encoded by WP_004569377.1 or WP_004570902.1.
- But-2-enoyl-[acyl-carrier protein] + H+ + Nicotinamide adenine dinucleotide - reduced -> Butyryl-ACP (n-C4:0ACP) + Nicotinamide adenine dinucleotide in the cytosol. Enoyl-[acyl-carrier-protein] reductase (NADH) (n-C4:0) (EC 2.3.1.-), encoded by WP_004571003.1 or WP_004571114.1.
- Butyryl-ACP (n-C4:0ACP) + H+ + Malonyl-[acyl-carrier protein] -> 3-Oxohexanoyl-[acyl-carrier protein] + Acyl carrier protein + CO2 in the cytosol. 3-oxoacyl-[acyl-carrier-protein] synthase (n-C6:0) (EC 2.3.1.86), encoded by WP_004569248.1 or WP_004569376.1 or WP_004569560.1 or WP_004569963.1.
- 3-Oxohexanoyl-[acyl-carrier protein] + H+ + Nicotinamide adenine dinucleotide phosphate - reduced <-> (R)-3-Hydroxyhexanoyl-[acyl-carrier protein] + Nicotinamide adenine dinucleotide phosphate in the cytosol. 3-oxoacyl-[acyl-carrier-protein] reductase (n-C6:0) (EC 2.3.1.86), encoded by WP_004570236.1 or WP_004570897.1.
- (R)-3-Hydroxyhexanoyl-[acyl-carrier protein] -> H2O + Trans-Hex-2-enoyl-[acyl-carrier protein] in the cytosol. 3-hydroxyacyl-[acyl-carrier-protein] dehydratase (n-C6:0) (EC 4.2.1.59), encoded by WP_004569377.1 or WP_004570902.1.
- H+ + Nicotinamide adenine dinucleotide - reduced + Trans-Hex-2-enoyl-[acyl-carrier protein] -> Hexanoyl-ACP (n-C6:0ACP) + Nicotinamide adenine dinucleotide in the cytosol. Enoyl-[acyl-carrier-protein] reductase (NADH) (n-C6:0) (EC 2.3.1.-), encoded by WP_004571003.1 or WP_004571114.1.
- H+ + Hexanoyl-ACP (n-C6:0ACP) + Malonyl-[acyl-carrier protein] -> 3-Oxooctanoyl-[acyl-carrier protein] + Acyl carrier protein + CO2 in the cytosol. 3-oxoacyl-[acyl-carrier-protein] synthase (n-C8:0) (EC 2.3.1.86), encoded by WP_004569248.1 or WP_004569376.1 or WP_004569560.1 or WP_004569963.1.
- 3-Oxooctanoyl-[acyl-carrier protein] + H+ + Nicotinamide adenine dinucleotide phosphate - reduced <-> (R)-3-Hydroxyoctanoyl-[acyl-carrier protein] + Nicotinamide adenine dinucleotide phosphate in the cytosol. 3-oxoacyl-[acyl-carrier-protein] reductase (n-C8:0) (EC 2.3.1.86), encoded by WP_004570236.1 or WP_004570897.1.
- (R)-3-Hydroxyoctanoyl-[acyl-carrier protein] -> H2O + Trans-Oct-2-enoyl-[acyl-carrier protein] in the cytosol. 3-hydroxyacyl-[acyl-carrier-protein] dehydratase (n-C8:0) (EC 4.2.1.59), encoded by WP_004569377.1 or WP_004570902.1.
- H+ + Nicotinamide adenine dinucleotide - reduced + Trans-Oct-2-enoyl-[acyl-carrier protein] -> Nicotinamide adenine dinucleotide + Octanoyl-ACP (n-C8:0ACP) in the cytosol. Enoyl-[acyl-carrier-protein] reductase (NADH) (n-C8:0) (EC 2.3.1.-), encoded by WP_004571003.1 or WP_004571114.1.
- H+ + Malonyl-[acyl-carrier protein] + Octanoyl-ACP (n-C8:0ACP) -> 3-Oxodecanoyl-[acyl-carrier protein] + Acyl carrier protein + CO2 in the cytosol. 3-oxoacyl-[acyl-carrier-protein] synthase (n-C10:0) (EC 2.3.1.86), encoded by WP_004569248.1 or WP_004569376.1 or WP_004569560.1 or WP_004569963.1.
- 3-Oxodecanoyl-[acyl-carrier protein] + H+ + Nicotinamide adenine dinucleotide phosphate - reduced <-> (R)-3-Hydroxydecanoyl-[acyl-carrier protein] + Nicotinamide adenine dinucleotide phosphate in the cytosol. 3-oxoacyl-[acyl-carrier-protein] reductase (n-C10:0) (EC 2.3.1.86), encoded by WP_004570236.1 or WP_004570897.1.
- (R)-3-Hydroxydecanoyl-[acyl-carrier protein] -> H2O + Trans-Dec-2-enoyl-[acyl-carrier protein] in the cytosol. 3-hydroxyacyl-[acyl-carrier-protein] dehydratase (n-C10:0) (EC 4.2.1.59), encoded by WP_004569377.1 or WP_004570902.1.
- H+ + Nicotinamide adenine dinucleotide - reduced + Trans-Dec-2-enoyl-[acyl-carrier protein] -> Decanoyl-ACP (n-C10:0ACP) + Nicotinamide adenine dinucleotide in the cytosol. Enoyl-[acyl-carrier-protein] reductase (NADH) (n-C10:0) (EC 2.3.1.-), encoded by WP_004571003.1 or WP_004571114.1.
- Decanoyl-ACP (n-C10:0ACP) + H+ + Malonyl-[acyl-carrier protein] -> 3-Oxododecanoyl-[acyl-carrier protein] + Acyl carrier protein + CO2 in the cytosol. 3-oxoacyl-[acyl-carrier-protein] synthase (n-C12:0) (EC 2.3.1.86), encoded by WP_004569248.1 or WP_004569376.1 or WP_004569560.1 or WP_004569963.1.
- 3-Oxododecanoyl-[acyl-carrier protein] + H+ + Nicotinamide adenine dinucleotide phosphate - reduced <-> (R)-3-Hydroxydodecanoyl-[acyl-carrier protein] + Nicotinamide adenine dinucleotide phosphate in the cytosol. 3-oxoacyl-[acyl-carrier-protein] reductase (n-C12:0) (EC 2.3.1.86), encoded by WP_004570236.1 or WP_004570897.1.
- (R)-3-Hydroxydodecanoyl-[acyl-carrier protein] -> H2O + Trans-Dodec-2-enoyl-[acyl-carrier protein] in the cytosol. 3-hydroxyacyl-[acyl-carrier-protein] dehydratase (n-C12:0) (EC 4.2.1.59), encoded by WP_004569377.1 or WP_004570902.1.
- H+ + Nicotinamide adenine dinucleotide - reduced + Trans-Dodec-2-enoyl-[acyl-carrier protein] -> Dodecanoyl-ACP (n-C12:0ACP) + Nicotinamide adenine dinucleotide in the cytosol. Enoyl-[acyl-carrier-protein] reductase (NADH) (n-C12:0) (EC 2.3.1.-), encoded by WP_004571003.1 or WP_004571114.1.
- Dodecanoyl-ACP (n-C12:0ACP) + H+ + Malonyl-[acyl-carrier protein] -> 3-Oxotetradecanoyl-[acyl-carrier protein] + Acyl carrier protein + CO2 in the cytosol. 3-oxoacyl-[acyl-carrier-protein] synthase (n-C14:0) (EC 2.3.1.86), encoded by WP_004569248.1 or WP_004569376.1 or WP_004569560.1 or WP_004569963.1.
- 3-Oxotetradecanoyl-[acyl-carrier protein] + H+ + Nicotinamide adenine dinucleotide phosphate - reduced <-> (R)-3-Hydroxytetradecanoyl-[acyl-carrier protein] + Nicotinamide adenine dinucleotide phosphate in the cytosol. 3-oxoacyl-[acyl-carrier-protein] reductase (n-C14:0) (EC 2.3.1.86), encoded by WP_004570236.1 or WP_004570897.1.
- (R)-3-Hydroxytetradecanoyl-[acyl-carrier protein] -> H2O + Trans-Tetradec-2-enoyl-[acyl-carrier protein] in the cytosol. 3-hydroxyacyl-[acyl-carrier-protein] dehydratase (n-C14:0) (EC 4.2.1.59), encoded by WP_004569377.1 or WP_004570902.1.
- H+ + Nicotinamide adenine dinucleotide - reduced + Trans-Tetradec-2-enoyl-[acyl-carrier protein] -> Myristoyl-ACP (n-C14:0ACP) + Nicotinamide adenine dinucleotide in the cytosol. Enoyl-[acyl-carrier-protein] reductase (NADH) (n-C14:0) (EC 2.3.1.-), encoded by WP_004571003.1 or WP_004571114.1.
- H+ + Malonyl-[acyl-carrier protein] + Myristoyl-ACP (n-C14:0ACP) -> 3-Oxohexadecanoyl-[acyl-carrier protein] + Acyl carrier protein + CO2 in the cytosol. 3-oxoacyl-[acyl-carrier-protein] synthase (n-C16:0) (EC 2.3.1.86), encoded by WP_004569248.1 or WP_004569376.1 or WP_004569560.1 or WP_004569963.1.
- 3-Oxohexadecanoyl-[acyl-carrier protein] + H+ + Nicotinamide adenine dinucleotide phosphate - reduced <-> R-3-hydroxypalmitoyl-[acyl-carrier protein] + Nicotinamide adenine dinucleotide phosphate in the cytosol. 3-oxoacyl-[acyl-carrier-protein] reductase (n-C16:0) (EC 2.3.1.86), encoded by WP_004570236.1 or WP_004570897.1.
- R-3-hydroxypalmitoyl-[acyl-carrier protein] -> H2O + Trans-Hexadec-2-enoyl-[acyl-carrier protein] in the cytosol. 3-hydroxyacyl-[acyl-carrier-protein] dehydratase (n-C16:0) (EC 4.2.1.59), encoded by WP_004569377.1 or WP_004570902.1.
- H+ + Nicotinamide adenine dinucleotide - reduced + Trans-Hexadec-2-enoyl-[acyl-carrier protein] -> Nicotinamide adenine dinucleotide + Palmitoyl-ACP (n-C16:0ACP) in the cytosol. Enoyl-[acyl-carrier-protein] reductase (NADH) (n-C16:0) (EC 1.3.1.9), encoded by WP_004571003.1 or WP_004571114.1.
- H+ + Malonyl-[acyl-carrier protein] + Palmitoyl-ACP (n-C16:0ACP) -> 3-Oxooctadecanoyl-[acyl-carrier protein] + Acyl carrier protein + CO2 in the cytosol. 3-oxoacyl-[acyl-carrier-protein] synthase (n-C18:0) (EC 2.3.1.41), encoded by WP_004569248.1 or WP_004569376.1 or WP_004569560.1 or WP_004569963.1.
- 3-Oxooctadecanoyl-[acyl-carrier protein] + H+ + Nicotinamide adenine dinucleotide phosphate - reduced <-> (R)-3-Hydroxyoctadecanoyl-[acyl-carrier protein] + Nicotinamide adenine dinucleotide phosphate in the cytosol. 3-oxoacyl-[acyl-carrier-protein] reductase (n-C18:0) (EC 1.1.1.100), encoded by WP_004570236.1 or WP_004570897.1.
- (R)-3-Hydroxyoctadecanoyl-[acyl-carrier protein] -> H2O + Trans-octadec-2-enoyl-[acyl-carrier protein] in the cytosol. 3-hydroxyacyl-[acyl-carrier-protein] dehydratase (n-C18:0) (EC 4.2.1.61), encoded by WP_004569377.1 or WP_004570902.1.
- H+ + Nicotinamide adenine dinucleotide - reduced + Trans-octadec-2-enoyl-[acyl-carrier protein] -> Nicotinamide adenine dinucleotide + Octadecanoyl-ACP (n-C18:0ACP) in the cytosol. Enoyl-[acyl-carrier-protein] reductase (NADH) (n-C18:0) (EC 1.3.1.9), encoded by WP_004571003.1 or WP_004571114.1.
- H+ + Nicotinamide adenine dinucleotide phosphate - reduced + Trans-octadec-2-enoyl-[acyl-carrier protein] -> Nicotinamide adenine dinucleotide phosphate + Octadecanoyl-ACP (n-C18:0ACP) in the cytosol. Enoyl-[acyl-carrier-protein] reductase (NADPH) (n-C18:0) (EC 1.3.1.10), encoded by WP_004571114.1.
- Acyl carrier protein + ATP + Tetradecanoate (n-C14:0) -> AMP + Myristoyl-ACP (n-C14:0ACP) + Diphosphate in the cytosol. Acyl-[acyl-carrier-protein] synthetase (n-C14:0) (EC 6.2.1.20), no gene assigned.
- H2O + Myristoyl-ACP (n-C14:0ACP) -> Acyl carrier protein + H+ + Tetradecanoate (n-C14:0) in the cytosol. Fatty-acyl-ACP hydrolase (EC 3.1.2.14), encoded by WP_004570328.1.
- Acyl carrier protein + ATP + Tetradecenoate (n-C14:1) -> AMP + Diphosphate + Cis-tetradec-7-enoyl-[acyl-carrier protein] (n-C14:1) in the cytosol. Acyl-[acyl-carrier-protein] synthetase  (n-C14:1) (EC 6.2.1.20), no gene assigned.
- H+ + Malonyl-[acyl-carrier protein] + Cis-tetradec-7-enoyl-[acyl-carrier protein] (n-C14:1) -> 3-oxo-cis-palm-9-eoyl-[acyl-carrier protein] + Acyl carrier protein + CO2 in the cytosol. 3-oxoacyl-[acyl-carrier-protein] synthase (n-C16:1) (EC 2.3.1.41), encoded by WP_004569248.1 or WP_004569376.1 or WP_004569560.1 or WP_004569963.1.
- 3-oxo-cis-palm-9-eoyl-[acyl-carrier protein] + H+ + Nicotinamide adenine dinucleotide phosphate - reduced -> (R)-3-hydroxy-cis-palm-9-eoyl-[acyl-carrier protein] + Nicotinamide adenine dinucleotide phosphate in the cytosol. 3-oxoacyl-[acyl-carrier-protein] reductase (n-C16:1) (EC 1.1.1.100), encoded by WP_004570236.1 or WP_004570897.1.
- (R)-3-hydroxy-cis-palm-9-eoyl-[acyl-carrier protein] -> H2O + Trans-3-cis-9-palmitoleoyl-[acyl-carrier protein] in the cytosol. 3-hydroxyacyl-[acyl-carrier-protein] dehydratase (n-C16:1) (EC 4.2.1.61), encoded by WP_004569377.1 or WP_004570902.1.
- H+ + Nicotinamide adenine dinucleotide - reduced + Trans-3-cis-9-palmitoleoyl-[acyl-carrier protein] -> Cis-hexadec-9-enoyl-[acyl-carrier protein] (n-C16:1) + Nicotinamide adenine dinucleotide in the cytosol. Enoyl-[acyl-carrier-protein] reductase (NADH) (n-C16:1) (EC 1.3.1.9), encoded by WP_004571003.1 or WP_004571114.1.
- H+ + Cis-hexadec-9-enoyl-[acyl-carrier protein] (n-C16:1) + Malonyl-[acyl-carrier protein] -> 3-oxo-cis-vacc-11-enoyl-[acyl-carrier protein] + Acyl carrier protein + CO2 in the cytosol. 3-oxoacyl-[acyl-carrier-protein] synthase (n-C18:1) (EC 2.3.1.179), encoded by WP_004569248.1 or WP_004569376.1 or WP_004569560.1 or WP_004569963.1.
- 3-oxo-cis-vacc-11-enoyl-[acyl-carrier protein] + H+ + Nicotinamide adenine dinucleotide phosphate - reduced -> (R)-3-hydroxy-cis-vacc-11-enoyl-[acyl-carrier protein] + Nicotinamide adenine dinucleotide phosphate in the cytosol. 3-oxoacyl-[acyl-carrier-protein] reductase (n-C18:1) (EC 1.1.1.100), encoded by WP_004570236.1 or WP_004570897.1.
- (R)-3-hydroxy-cis-vacc-11-enoyl-[acyl-carrier protein] -> H2O + Trans-3-cis-11-vacceoyl-[acyl-carrier protein] in the cytosol. 3-hydroxyacyl-[acyl-carrier-protein] dehydratase (n-C18:1) (EC 4.2.1.61), encoded by WP_004569377.1 or WP_004570902.1.
- H+ + Nicotinamide adenine dinucleotide - reduced + Trans-3-cis-11-vacceoyl-[acyl-carrier protein] -> Nicotinamide adenine dinucleotide + Cis-octadec-11-enoyl-[acyl-carrier protein] (n-C18:1) in the cytosol. Enoyl-[acyl-carrier-protein] reductase (NADH) (n-C18:1) (EC 1.3.1.9), encoded by WP_004571003.1 or WP_004571114.1.
- H+ + Nicotinamide adenine dinucleotide phosphate - reduced + Trans-3-cis-11-vacceoyl-[acyl-carrier protein] -> Nicotinamide adenine dinucleotide phosphate + Cis-octadec-11-enoyl-[acyl-carrier protein] (n-C18:1) in the cytosol. Enoyl-[acyl-carrier-protein] reductase (NADPH) (n-C18:1) (EC 1.3.1.10), encoded by WP_004571114.1.
- Acyl carrier protein + ATP + Hexadecenoate (n-C16:1) -> AMP + Cis-hexadec-9-enoyl-[acyl-carrier protein] (n-C16:1) + Diphosphate in the cytosol. Acyl-[acyl-carrier-protein] synthetase  (n-C16:1), no gene assigned.
- H2O + Cis-hexadec-9-enoyl-[acyl-carrier protein] (n-C16:1) -> Acyl carrier protein + H+ + Hexadecenoate (n-C16:1) in the cytosol. Fatty-acyl-ACP hydrolase (EC 3.1.2.14), encoded by WP_004570328.1.
- Acyl carrier protein + ATP + Dodecanoate (n-C12:0) -> AMP + Dodecanoyl-ACP (n-C12:0ACP) + Diphosphate in the cytosol. Acyl-[acyl-carrier-protein] synthetase  (n-C12:0) (EC 6.2.1.), no gene assigned.
- Dodecanoyl-ACP (n-C12:0ACP) + H2O -> Acyl carrier protein + Dodecanoate (n-C12:0) + H+ in the cytosol. Fatty-acyl-ACP hydrolase (EC 3.1.2.21), encoded by WP_004570328.1.
- Acyl carrier protein + ATP + Decanoate (n-C10:0) -> AMP + Decanoyl-ACP (n-C10:0ACP) + Diphosphate in the cytosol. Acyl-[acyl-carrier-protein] synthetase  (n-C10:0) (EC 6.2.1.20), no gene assigned.
- Decanoyl-ACP (n-C10:0ACP) + H2O -> Acyl carrier protein + Decanoate (n-C10:0) + H+ in the cytosol. Fatty-acyl-ACP hydrolase (EC 3.1.2.21), encoded by WP_004570328.1.
- Acyl carrier protein + ATP + Octanoate (n-C8:0) -> AMP + Octanoyl-ACP (n-C8:0ACP) + Diphosphate in the cytosol. Acyl-[acyl-carrier-protein] synthetase  (n-C8:0) (EC 6.2.1.), no gene assigned.
- H2O + Octanoyl-ACP (n-C8:0ACP) -> Acyl carrier protein + H+ + Octanoate (n-C8:0) in the cytosol. Fatty-acyl-ACP hydrolase (EC 3.1.2.21), encoded by WP_004570328.1.
- H+ + Nicotinamide adenine dinucleotide phosphate - reduced + Trans-3-cis-9-palmitoleoyl-[acyl-carrier protein] -> Cis-hexadec-9-enoyl-[acyl-carrier protein] (n-C16:1) + Nicotinamide adenine dinucleotide phosphate in the cytosol. Enoyl-[acyl-carrier-protein] reductase (NADPH) (n-C16:1) (EC 1.3.1.10), encoded by WP_004571114.1.
- H2O + Cis-tetradec-7-enoyl-[acyl-carrier protein] (n-C14:1) -> Acyl carrier protein + H+ + Tetradecenoate (n-C14:1) in the cytosol. Fatty-acyl-ACP hydrolase (EC 3.1.2.14), encoded by WP_004570328.1.
- H2O + Palmitoyl-ACP (n-C16:0ACP) -> Acyl carrier protein + H+ + Hexadecanoate (n-C16:0) in the cytosol. Fatty-acyl-ACP hydrolase (EC 3.1.2.14), encoded by WP_004570328.1.
- H+ + Nicotinamide adenine dinucleotide phosphate - reduced + Trans-Hexadec-2-enoyl-[acyl-carrier protein] -> Nicotinamide adenine dinucleotide phosphate + Palmitoyl-ACP (n-C16:0ACP) in the cytosol. Enoyl-[acyl-carrier-protein] reductase (NADPH) (n-C16:0) (EC 1.3.1.10), encoded by WP_004571114.1.
- H+ + Nicotinamide adenine dinucleotide phosphate - reduced + Trans-Tetradec-2-enoyl-[acyl-carrier protein] -> Myristoyl-ACP (n-C14:0ACP) + Nicotinamide adenine dinucleotide phosphate in the cytosol. Enoyl-[acyl-carrier-protein] reductase (NADPH) (n-C14:0) (EC 2.3.1.86), encoded by WP_004571114.1.
- H+ + Nicotinamide adenine dinucleotide phosphate - reduced + Trans-Dodec-2-enoyl-[acyl-carrier protein] -> Dodecanoyl-ACP (n-C12:0ACP) + Nicotinamide adenine dinucleotide phosphate in the cytosol. Enoyl-[acyl-carrier-protein] reductase (NADPH) (n-C12:0) (EC 2.3.1.86), encoded by WP_004571114.1.
- H+ + Nicotinamide adenine dinucleotide phosphate - reduced + Trans-Dec-2-enoyl-[acyl-carrier protein] -> Decanoyl-ACP (n-C10:0ACP) + Nicotinamide adenine dinucleotide phosphate in the cytosol. Enoyl-[acyl-carrier-protein] reductase (NADPH) (n-C10:0) (EC 2.3.1.86), encoded by WP_004571114.1.
- Trans-Dec-2-enoyl-[acyl-carrier protein] <-> Cis-dec-3-enoyl-[acyl-carrier protein] (n-C10:1) in the cytosol. Trans-2-decenoyl-ACP isomerase, encoded by WP_004570902.1.
- Cis-dec-3-enoyl-[acyl-carrier protein] (n-C10:1) + H+ + Malonyl-[acyl-carrier protein] -> 3-oxo-cis-dodec-5-enoyl-[acyl-carrier protein] + Acyl carrier protein + CO2 in the cytosol. 3-oxoacyl-[acyl-carrier-protein] synthase (n-C12:1) (EC 2.3.1.41), encoded by WP_004569248.1 or WP_004569376.1 or WP_004569560.1 or WP_004569963.1.
- 3-oxo-cis-dodec-5-enoyl-[acyl-carrier protein] + H+ + Nicotinamide adenine dinucleotide phosphate - reduced -> (R)-3-hydroxy-cis-dodec-5-enoyl-[acyl-carrier protein] + Nicotinamide adenine dinucleotide phosphate in the cytosol. 3-oxoacyl-[acyl-carrier-protein] reductase (n-C12:1) (EC 1.1.1.100), encoded by WP_004570236.1 or WP_004570897.1.
- (R)-3-hydroxy-cis-dodec-5-enoyl-[acyl-carrier protein] -> H2O + Trans-3-cis-5-dodecenoyl-[acyl-carrier protein] in the cytosol. 3-hydroxyacyl-[acyl-carrier-protein] dehydratase (n-C12:1) (EC 4.2.1.61), encoded by WP_004569377.1 or WP_004570902.1.
- H+ + Nicotinamide adenine dinucleotide - reduced + Trans-3-cis-5-dodecenoyl-[acyl-carrier protein] -> Cis-dodec-5-enoyl-[acyl-carrier protein] (n-C12:1) + Nicotinamide adenine dinucleotide in the cytosol. Enoyl-[acyl-carrier-protein] reductase (NADH) (n-C12:1) (EC 1.3.1.9), encoded by WP_004571003.1 or WP_004571114.1.
- Cis-dodec-5-enoyl-[acyl-carrier protein] (n-C12:1) + H+ + Malonyl-[acyl-carrier protein] -> 3-oxo-cis-myristol-7-eoyl-[acyl-carrier protein] + Acyl carrier protein + CO2 in the cytosol. 3-oxoacyl-[acyl-carrier-protein] synthase (n-C14:1) (EC 2.3.1.41), encoded by WP_004569248.1 or WP_004569376.1 or WP_004569560.1 or WP_004569963.1.
- 3-oxo-cis-myristol-7-eoyl-[acyl-carrier protein] + H+ + Nicotinamide adenine dinucleotide phosphate - reduced -> (R)-3-hydroxy-cis-myristol-7-eoyl-[acyl-carrier protein] + Nicotinamide adenine dinucleotide phosphate in the cytosol. 3-oxoacyl-[acyl-carrier-protein] reductase (n-C14:1) (EC 1.1.1.100), encoded by WP_004570236.1 or WP_004570897.1.
- (R)-3-hydroxy-cis-myristol-7-eoyl-[acyl-carrier protein] -> H2O + Trans-3-cis-7-myristoleoyl-[acyl-carrier protein] in the cytosol. 3-hydroxyacyl-[acyl-carrier-protein] dehydratase (n-C14:1) (EC 4.2.1.61), encoded by WP_004569377.1 or WP_004570902.1.
- H+ + Nicotinamide adenine dinucleotide - reduced + Trans-3-cis-7-myristoleoyl-[acyl-carrier protein] -> Nicotinamide adenine dinucleotide + Cis-tetradec-7-enoyl-[acyl-carrier protein] (n-C14:1) in the cytosol. Enoyl-[acyl-carrier-protein] reductase (NADH) (n-C14:1) (EC 1.3.1.9), encoded by WP_004571003.1 or WP_004571114.1.
- H+ + Nicotinamide adenine dinucleotide phosphate - reduced + Trans-3-cis-7-myristoleoyl-[acyl-carrier protein] -> Nicotinamide adenine dinucleotide phosphate + Cis-tetradec-7-enoyl-[acyl-carrier protein] (n-C14:1) in the cytosol. Enoyl-[acyl-carrier-protein] reductase (NADPH) (n-C14:1) (EC 1.3.1.10), encoded by WP_004571114.1.
- H+ + Nicotinamide adenine dinucleotide phosphate - reduced + Trans-3-cis-5-dodecenoyl-[acyl-carrier protein] -> Cis-dodec-5-enoyl-[acyl-carrier protein] (n-C12:1) + Nicotinamide adenine dinucleotide phosphate in the cytosol. Enoyl-[acyl-carrier-protein] reductase (NADPH) (n-C12:1) (EC 1.3.1.10), encoded by WP_004571114.1.
- H+ + Nicotinamide adenine dinucleotide phosphate - reduced + Trans-Oct-2-enoyl-[acyl-carrier protein] -> Nicotinamide adenine dinucleotide phosphate + Octanoyl-ACP (n-C8:0ACP) in the cytosol. Enoyl-[acyl-carrier-protein] reductase (NADPH) (n-C8:0) (EC 2.3.1.86), encoded by WP_004571114.1.
- H+ + Nicotinamide adenine dinucleotide phosphate - reduced + Trans-Hex-2-enoyl-[acyl-carrier protein] -> Hexanoyl-ACP (n-C6:0ACP) + Nicotinamide adenine dinucleotide phosphate in the cytosol. Enoyl-[acyl-carrier-protein] reductase (NADPH) (n-C6:0) (EC 2.3.1.86), encoded by WP_004571114.1.
- But-2-enoyl-[acyl-carrier protein] + H+ + Nicotinamide adenine dinucleotide phosphate - reduced -> Butyryl-ACP (n-C4:0ACP) + Nicotinamide adenine dinucleotide phosphate in the cytosol. Enoyl-[acyl-carrier-protein] reductase (NADPH) (n-C4:0) (EC 2.3.1.86), encoded by WP_004571114.1.
- 2 D-Alanine + ATP <-> ADP + D-Alanyl-D-alanine + H+ + Phosphate in the cytosol. D-alanine-D-alanine ligase (reversible) (EC 6.3.2.4), encoded by WP_004570088.1.
- D-Alanyl-D-alanine + ATP + UDP-N-acetylmuramoyl-L-alanyl-D-gamma-glutamyl-meso-2,6-diaminopimelate -> ADP + H+ + Phosphate + UDP-N-acetylmuramoyl-L-alanyl-D-glutamyl-meso-2,6-diaminopimeloyl-D-alanyl-D-alanine in the cytosol. UDP-N-acetylmuramoyl-L-alanyl-D-glutamyl-meso-2,6-diaminopimeloyl-D-alanyl-D-alanine synthetase (EC 6.3.2.10), encoded by WP_004569952.1.
- Undecaprenyl phosphate + UDP-N-acetylmuramoyl-L-alanyl-D-glutamyl-meso-2,6-diaminopimeloyl-D-alanyl-D-alanine -> Undecaprenyl-diphospho-N-acetylmuramoyl-L-alanyl-D-glutamyl-meso-2,6-diaminopimeloyl-D-alanyl-D-alanine + UMP in the cytosol. Phospho-N-acetylmuramoyl-pentapeptide-transferase (meso-2,6-diaminopimelate) (EC 2.7.8.13), encoded by WP_004568916.1.
- UDP-N-acetyl-D-glucosamine + Undecaprenyl-diphospho-N-acetylmuramoyl-L-alanyl-D-glutamyl-meso-2,6-diaminopimeloyl-D-alanyl-D-alanine -> H+ + Undecaprenyl-diphospho-N-acetylmuramoyl-(N-acetylglucosamine)-L-ala-D-glu-meso-2,6-diaminopimeloyl-D-ala-D-ala + UDP in the cytosol. UDP-N-acetylglucosamine-N-acetylmuramyl-(pentapeptide)pyrophosphoryl-undecaprenol N-acetylglucosamine transferase (EC 2.4.1.227), encoded by WP_004568913.1.
- Decanoyl-CoA (n-C10:0CoA) + H2O -> Coenzyme A + Decanoate (n-C10:0) + H+ in the cytosol. Fatty-acid-CoA thioesterase (decanoate) (EC 3.1.2.2), encoded by WP_004569639.1.
- Dodecanoyl-CoA (n-C12:0CoA) + H2O -> Coenzyme A + Dodecanoate (n-C12:0) + H+ in the cytosol. Fatty-acid-CoA thioesterase (dodecanoate) (EC 3.1.2.2), encoded by WP_004569639.1.
- H2O + Tetradecanoyl-CoA (n-C14:0CoA) -> Coenzyme A + H+ + Tetradecanoate (n-C14:0) in the cytosol. Fatty-acid-CoA thioesterase (tetradecanoate) (EC 3.1.2.2), encoded by WP_004569639.1 or WP_004571152.1.
- H2O + Palmitoyl-CoA (n-C16:0CoA) -> Coenzyme A + H+ + Hexadecanoate (n-C16:0) in the cytosol. Fatty-acid-CoA thioesterase (hexadecanoate) (EC 3.1.2.22), encoded by WP_004569639.1 or WP_004571152.1.
- H2O + Octadecenoyl-CoA (n-C18:1CoA) -> Coenzyme A + H+ + Octadecenoate (n-C18:1) in the cytosol. Fatty-acid-CoA thioesterase (octadecenoate), encoded by WP_004569639.1.
- H2O + Hexanoyl-CoA (n-C6:0CoA) -> Coenzyme A + H+ + Hexanoate (n-C6:0) in the cytosol. Fatty-acid-CoA thioesterase (hexanoate), encoded by WP_004569639.1.
- H2O + Octanoyl-CoA (n-C8:0CoA) -> Coenzyme A + H+ + Octanoate (n-C8:0) in the cytosol. Fatty-acid-CoA thioesterase (octanoate), encoded by WP_004569639.1.
- ATP [cytosol] + Coenzyme A [cytosol] + H+ [periplasm] + Tetradecenoate (n-C14:1) [periplasm] -> AMP [cytosol] + H+ [cytosol] + Diphosphate [cytosol] + Tetradecenoyl-CoA (n-C14:1CoA) [cytosol]. Fatty-acid-CoA ligase (tetradecenoate transport via vectoral Co-A coupling), no gene assigned.
- H2O + Tetradecenoyl-CoA (n-C14:1CoA) -> Coenzyme A + H+ + Tetradecenoate (n-C14:1) in the cytosol. Fatty-acid-CoA thioesterase (tetradecenoate), encoded by WP_004569639.1.
- ATP [cytosol] + Coenzyme A [cytosol] + H+ [periplasm] + Hexadecenoate (n-C16:1) [periplasm] -> AMP [cytosol] + H+ [cytosol] + Hexadecenoyl-CoA (n-C16:1CoA) [cytosol] + Diphosphate [cytosol]. Fatty-acid-CoA ligase (hexadecenoate transport via vectoral Co-A coupling), no gene assigned.
- H2O + Hexadecenoyl-CoA (n-C16:1CoA) -> Coenzyme A + H+ + Hexadecenoate (n-C16:1) in the cytosol. Fatty-acid-CoA thioesterase (hexadecenoate), encoded by WP_004569639.1 or WP_004571152.1.
- ATP [cytosol] + Coenzyme A [cytosol] + H+ [periplasm] + Octadecanoate (n-C18:0) [periplasm] -> AMP [cytosol] + H+ [cytosol] + Diphosphate [cytosol] + Stearoyl-CoA (n-C18:0CoA) [cytosol]. Fatty-acid-CoA ligase (octadecanoate transport via vectoral Co-A coupling), no gene assigned.
- H2O + Stearoyl-CoA (n-C18:0CoA) -> Coenzyme A + H+ + Octadecanoate (n-C18:0) in the cytosol. Fatty-acid-CoA thioesterase (octadecanoate) (EC 3.1.2.2), encoded by WP_004569639.1.
- Acetyl-CoA + D-Glucosamine 1-phosphate -> N-Acetyl-D-glucosamine 1-phosphate + Coenzyme A + H+ in the cytosol. Glucosamine-1-phosphate N-acetyltransferase (EC 2.3.1.157), encoded by WP_004571149.1.
- N-Acetyl-D-glucosamine 1-phosphate + H+ + UTP -> Diphosphate + UDP-N-acetyl-D-glucosamine in the cytosol. UDP-N-acetylglucosamine diphosphorylase (EC 2.7.7.23), encoded by WP_004571149.1.
- Phosphoenolpyruvate + UDP-N-acetyl-D-glucosamine -> Phosphate + UDP-N-acetyl-3-O-(1-carboxyvinyl)-D-glucosamine in the cytosol. UDP-N-acetylglucosamine 1-carboxyvinyltransferase (EC 2.5.1.7), encoded by WP_004570533.1.
- H+ + Nicotinamide adenine dinucleotide phosphate - reduced + UDP-N-acetyl-3-O-(1-carboxyvinyl)-D-glucosamine -> Nicotinamide adenine dinucleotide phosphate + UDP-N-acetylmuramate in the cytosol. UDP-N-acetylenolpyruvoylglucosamine reductase (EC 1.3.1.98), encoded by WP_004570442.1.
- L-Alanine + ATP + UDP-N-acetylmuramate -> ADP + H+ + Phosphate + UDP-N-acetylmuramoyl-L-alanine in the cytosol. UDP-N-acetylmuramoyl-L-alanine synthetase (EC 6.3.2.8), encoded by WP_004568779.1 or WP_004568912.1.
- ATP + D-Glutamate + UDP-N-acetylmuramoyl-L-alanine -> ADP + H+ + Phosphate + UDP-N-acetylmuramoyl-L-alanyl-D-glutamate in the cytosol. UDP-N-acetylmuramoyl-L-alanyl-D-glutamate synthetase (EC 6.3.2.9), encoded by WP_004568915.1.
- Meso-2,6-Diaminoheptanedioate + ATP + UDP-N-acetylmuramoyl-L-alanyl-D-glutamate -> ADP + H+ + Phosphate + UDP-N-acetylmuramoyl-L-alanyl-D-gamma-glutamyl-meso-2,6-diaminopimelate in the cytosol. UDP-N-acetylmuramoyl-L-alanyl-D-glutamyl-meso-2,6-diaminopimelate synthetase (EC 6.3.2.13), encoded by WP_004568917.1.
- CTP + D-Glucose 1-phosphate + H+ <-> Diphosphate + CDP-glucose in the cytosol. Alpha-D-glucose cytidylyltransferase (EC 2.7.7.33), no gene assigned.
- CDP-glucose -> H2O + CDP-4-dehydro-6-deoxy-D-glucose in the cytosol. CDP glucose 4 6 dehydratase (EC 4.2.1.45), no gene assigned.
- H+ + Nicotinamide adenine dinucleotide - reduced + CDP-4-dehydro-6-deoxy-D-glucose -> H2O + Nicotinamide adenine dinucleotide + CDP-4-dehydro-3-6-dideoxy-D-glucose in the cytosol. CDP 4 dehydro 6 deoxyglucose reductase, no gene assigned.
- H+ + Nicotinamide adenine dinucleotide - reduced + CDP-4-dehydro-3-6-dideoxy-D-glucose -> Nicotinamide adenine dinucleotide + CDP-abequose in the cytosol. CDP abequose synthase, no gene assigned.
- CDP-abequose + Undecaprenyl diphosphate galactose-rhamnose-mannose -> CDP + H+ + Undecaprenyl diphosphate galactose-rhamnose-mannose-abequose in the cytosol. Abequosyl transferase, no gene assigned.
- Acetyl-CoA + Undecaprenyl diphosphate galactose-rhamnose-mannose-abequose -> Coenzyme A + Undecaprenyl diphosphate galactose-rhamnose-mannose-abequose-acetyl in the cytosol. O-antigen Acetyl-Transferase, no gene assigned.
- DTTP + D-Glucose 1-phosphate + H+ -> DTDPglucose + Diphosphate in the cytosol. Glucose-1-phosphate thymidylyltransferase (EC 2.7.7.24), encoded by WP_004569945.1.
- DTDPglucose -> DTDP-4-dehydro-6-deoxy-D-glucose + H2O in the cytosol. DTDPglucose 4,6-dehydratase (EC 4.2.1.46), encoded by WP_004569948.1 or WP_004570071.1.
- DTDP-4-dehydro-6-deoxy-D-glucose -> DTDP-4-dehydro-6-deoxy-L-mannose in the cytosol. DTDP-4-dehydrorhamnose 3,5-epimerase (EC 5.1.3.13), encoded by WP_004569946.1.
- DTDP-4-dehydro-6-deoxy-L-mannose + H+ + Nicotinamide adenine dinucleotide phosphate - reduced -> DTDP-L-rhamnose + Nicotinamide adenine dinucleotide phosphate in the cytosol. DTDP-4-dehydrorhamnose reductase (EC 1.1.1.133), encoded by WP_004569947.1.
- DTDP-L-rhamnose + Undecaprenyl diphosphate galactose -> DTDP + H+ + Undecaprenyl diphosphate galactose-rhamnose in the cytosol. Rhamnosyl transferase, no gene assigned.
- GDP-D-mannose + Undecaprenyl diphosphate galactose-rhamnose -> GDP + H+ + Undecaprenyl diphosphate galactose-rhamnose-mannose in the cytosol. Mannosyl transferase, no gene assigned.
- D-Glucose 1-phosphate + H+ + UTP -> Diphosphate + UDPglucose in the cytosol. UTP-glucose-1-phosphate uridylyltransferase (irreversible) (EC 2.7.7.9), encoded by WP_004569652.1.
- H2O + 2 Nicotinamide adenine dinucleotide + UDPglucose -> 3 H+ + 2 Nicotinamide adenine dinucleotide - reduced + UDP-D-glucuronate in the cytosol. UDPglucose 6-dehydrogenase (EC 1.1.1.22), encoded by WP_004569924.1.
- D-Fructose 6-phosphate + L-Glutamine -> D-Glucosamine 6-phosphate + L-Glutamate in the cytosol. Glutamine-fructose-6-phosphate transaminase (EC 2.6.1.16), encoded by WP_004569316.1.
- D-Glucosamine 1-phosphate <-> D-Glucosamine 6-phosphate in the cytosol. Phosphoglucosamine mutase (EC 5.4.2.10), no gene assigned.
- D-Glutamate <-> L-Glutamate in the cytosol. Glutamate racemase (EC 5.1.1.3), encoded by WP_004568985.1.
- GDP + H+ + D-Mannose 1-phosphate -> GDP-D-mannose + Phosphate in the cytosol. Mannose-1-phosphate guanylyltransferase (GDP) (EC 2.7.7.22), no gene assigned.
- H2O + Undecaprenyl diphosphate -> H+ + Phosphate + Undecaprenyl phosphate in the cytosol. Undecaprenyl-diphosphatase, encoded by WP_004569521.1.
- 2 H+ + Undecaprenyl phosphate + UDPgalactose -> UMP + Undecaprenyl diphosphate galactose in the cytosol. Undecaprenol-phosphate galactosephosphotransferase, no gene assigned.
- H2O + Undecaprenyl diphosphate -> H+ + Phosphate + Undecaprenyl phosphate in the extracellular space. Undecaprenyl-diphosphatase (periplasm), encoded by WP_004569521.1.

Subsystem: Cell Envelope Biosynthesis